Glutathione metabolism in unclassified Catabacter (metagenomic species pangenome msp_0348)
Subsystem of Gut microbiome atlas model msp_0348, a genome-scale metabolic model of unclassified Catabacter (metagenomic species pangenome msp_0348). It holds 5 reactions.
The model file names no subsystems; reactions are grouped by the subsystem or pathway that their identifiers have in BiGG, VMH, KEGG or MetaCyc, so a group may be only a fragment of its pathway.

1. Isocitrate:NADP+ oxidoreductase (decarboxylating), EC 1.1.1.42
   NADP + Isocitrate -> NADPH + CO2 + 2-Oxoglutarate  (cytosol)

2. glutathione hydralase (periplasmic), EC 2.3.2.2, 3.4.11.4
   H2O + GSH <-> L-Glutamate + Cys-Gly  (cytosol)

3. membrane alanyl aminopeptidase, EC 3.4.11.2, 3.4.11.1, 3.4.11.23, 3.4.13.3
   H2O + Cys-Gly <-> Glycine + L-Cysteine  (cytosol)

4. (5-Glutamyl)-peptide:amino-acid 5-glutamyltransferase, EC 2.3.2.2
   GSH + L-Amino acid <-> Cys-Gly + (5-L-Glutamyl)-L-amino acid  (cytosol)

5. S-adenosylmethioninamine:cadaverine 3-aminopropyltransferase, EC 2.5.1.16
   S-Adenosylmethioninamine + Cadaverine -> H+ + 5-Methylthioadenosine + Aminopropylcadaverine  (cytosol)